A KEGG organism pathway
Organism: Pygoscelis adeliae (Adelie penguin) (Eukaryotes > Animals > Birds > other Neoaves)
Derived from the reference map by orthology, which does not show that the pathway is active here.
Only part of this genome's gene assignments is listed here.

[Interactions and regulation (reference wiring, genes placed by orthology)]
- Calcium cation binds GUCA1C group (GUCA1C, GUCA1A, GUCA1B, 103924102 [GUCA1]).
- GUCA1C group inhibits GUCY2F.
- GUCY2F activates 3',5'-Cyclic GMP.
- Calcium cation binds CALM1 group (CALM1, CALM2, CALML4, 103922825 [CALM]).
- CALM1 group inhibits CNGA1/CNGB1.
- 3',5'-Cyclic GMP binds CNGA1/CNGB1.
- GRK7 inhibits RHO/103919825 [RHO] by phosphorylation.
- RHO/103919825 [RHO] activates GNAT1/GNB1.
- GNAT1/GNB1 activates PDE6B.
- SAG inhibits RHO/103919825 [RHO].
- RGS9 inhibits GNAT1/GNB1.
- Magnesium cation binds GUCA1C group.
- GUCA1C group activates GUCY2F.
- RHO/103919825 [RHO] binds 11-cis-Retinal.
- Retinal binds RHO/103919825 [RHO].
- 3',5'-Cyclic GMP dissociates from CNGA1/CNGB1.

[Genes]
- GRK7 (103917876): G protein-coupled receptor kinase 7 [K00909; EC 2.7.11.14]
- CALM1 (103912997): LOW QUALITY PROTEIN: calmodulin [K02183]
- CALM2 (103914306): calmodulin [K02183]
- CALML4 (103914806): calmodulin-like protein 4 [K02183]
- 103922825: calmodulin, striated muscle [K02183]
- RHO (103913599): rhodopsin [K04250]
- 103919825: LOW QUALITY PROTEIN: green-sensitive opsin-like [K04250]
- GNB1 (103917927): guanine nucleotide-binding protein G(I)/G(S)/G(T) subunit beta-1 [K04536]
- GNAT1 (103917178): guanine nucleotide-binding protein G(t) subunit alpha 1/2 [K04631]
- CNGA1 (103926360): cyclic nucleotide gated channel alpha 1 [K04948]
- CNGB1 (103912573): cyclic nucleotide gated channel beta 1 [K04952]
- GUCA1C (103916827): guanylyl cyclase-activating protein 3 [K08328]
- GUCA1A (103923562): guanylyl cyclase-activating protein 1 [K08328]
- GUCA1B (103923563): guanylyl cyclase-activating protein 2 [K08328]
- 103924102: guanylyl cyclase-activating protein 1-like [K08328]
- GUCY2F (103915168): retinal guanylyl cyclase 2 [K12322; EC 4.6.1.2]
- SLC24A1 (103914755): sodium\/potassium\/calcium exchanger 1 [K13749]
- PDE6B (103923230): rod cGMP-specific 3',5'-cyclic phosphodiesterase subunit beta [K13756; EC 3.1.4.35]
- RGS9 (103916716): regulator of G-protein signaling 9 [K13765]
- SAG (103912699): S-arrestin [K19627]

Name of this pathway: Phototransduction - Pygoscelis adeliae (Adelie penguin)
KEGG pathway padl04744
Class: Organismal Systems > Sensory system
